Organism: Marchantia polymorpha
Source: MapMan bin assignment (MapMan store resource 538)

Genes assigned to this bin (1):
- mapoly0111s0018

MapMan bin: Photosynthesis > photophosphorylation > photosystem II > photosynthetic acclimation > regulatory phosphorylation > protein kinase (STN8)
Identifier: 1.1.1.5.1.2
Parent bin: Photosynthesis > photophosphorylation > photosystem II > photosynthetic acclimation > regulatory phosphorylation
